GDP-L-fucose biosynthesis via de novo pathway in Rissa tridactyla

Class: Nucleotide-sugar biosynthesis. Proteins placed by automatic annotation (unreviewed entries).

Sub-pathway: GDP-L-fucose from GDP-alpha-D-mannose
Step 1 of 2: GDP-mannose 4,6-dehydratase (EC 4.2.1.47). Genes: Gmds (RISTRI_R11218, A0A7L3SF57)
  GDP-alpha-D-mannose = GDP-4-dehydro-alpha-D-rhamnose + H2O [RHEA:23820]
Step 2 of 2: GDP-L-fucose synthase (EC 1.1.1.271). Genes: Tsta3 (RISTRI_R09502, A0A7L3T5B1)
  GDP-beta-L-fucose + NADP(+) = GDP-4-dehydro-alpha-D-rhamnose + NADPH + H(+) [RHEA:18885]
